Beta,beta-carotene 15,15'-monooxygenase (Retinoid isomerohydrolase, RPE65, UniProt Q05661)

Organism: Bos taurus
EC: 3.1.1.64; 5.3.3.-

Reactions catalysed
B-Carotene + Oxygen => Retinal

Function
Critical isomerohydrolase in the retinoid cycle involved in regeneration of 11-cis-retinal, the chromophore of rod and cone opsins. Catalyzes the cleavage and isomerization of all-trans-retinyl fatty acid esters to 11-cis-retinol which is further oxidized by 11-cis retinol dehydrogenase to 11-cis-retinal for use as visual chromophore (PubMed:16096063, PubMed:19805034, PubMed:20100834). Essential for the production of 11-cis retinal for both rod and cone photoreceptors. Also capable of catalyzing the isomerization of lutein to meso-zeaxanthin an eye-specific carotenoid (By similarity). The soluble form binds vitamin A (all-trans-retinol), making it available for LRAT processing to all-trans-retinyl ester. The membrane form, palmitoylated by LRAT, binds all-trans-retinyl esters, making them available for IMH (isomerohydrolase) processing to all-cis-retinol. The soluble form is regenerated by transferring its palmitoyl groups onto 11-cis-retinol, a reaction catalyzed by LRAT (PubMed:15186777).